Organism: Erigeron canadensis
Source: MapMan bin assignment (PLAZA 5.0)

Genes assigned to this bin (2):
- ECA248G3305
- ECA240G0294

MapMan bin: RNA biosynthesis > RNA polymerase II-dependent transcription > transcription co-activation > MEDIATOR complex > middle module > component MED7
Identifier: 15.3.4.4.2.2
Parent bin: RNA biosynthesis > RNA polymerase II-dependent transcription > transcription co-activation > MEDIATOR complex > middle module
